Carbohydrate-active enzymes of one genome, by CAZy family (locus or protein name [GenBank protein]).
Glycoside Hydrolases (GH) in 42 proteins; GlycosylTransferases (GT) in 35 proteins; Polysaccharide Lyases (PL) in 2 proteins; Carbohydrate Esterases (CE) in 4 proteins; Auxiliary Activitys (AA) in 2 proteins; Carbohydrate-Binding Modules (CBM) in 15 proteins

GH2
  NIPOLPBK_01264 [QNG68081.1]
GH3
  NIPOLPBK_03464 [QNG70236.1]
  NIPOLPBK_01605 [QNG68414.1]
  NIPOLPBK_03665 [QNG70427.1]
  NIPOLPBK_03796 [QNG70557.1]
GH13
  NIPOLPBK_00243 [QNG67077.1]
  NIPOLPBK_00238 [QNG67072.1]
  NIPOLPBK_03579 (TreY) [QNG70344.1]
  NIPOLPBK_01672 [QNG68481.1]
GH15
  NIPOLPBK_02974 [QNG69756.1]
GH18
  NIPOLPBK_03548 [QNG70314.1]
GH19
  NIPOLPBK_00870 [QNG67698.1]
  NIPOLPBK_00599 [QNG67430.1]
GH20
  NIPOLPBK_00491 [QNG67324.1]
GH23
  NIPOLPBK_01127 [QNG67944.1]
  NIPOLPBK_03446 [QNG70218.1]
  NIPOLPBK_00508 [QNG67341.1]
GH23+CBM50
  NIPOLPBK_04228 [QNG70974.1]
  NIPOLPBK_03226 [QNG69999.1]
GH31+CBM32+CBM51
  NIPOLPBK_03519 [QNG70288.1]
GH73
  NIPOLPBK_03909 (FlgJ) [QNG70668.1]
GH77
  NIPOLPBK_03580 [QNG70345.1]
GH92
  NIPOLPBK_01269 [QNG68086.1]
  NIPOLPBK_02533 [QNG69330.1]
  NIPOLPBK_02276 [QNG69074.1]
GH97
  NIPOLPBK_00240 [QNG67074.1]
GH102
  NIPOLPBK_02691 [QNG69477.1]
GH103
  NIPOLPBK_04149 [QNG70901.1]
  NIPOLPBK_00469 (MltB) [QNG67302.1]
GH104
  NIPOLPBK_02165 [QNG68963.1]
GH109
  NIPOLPBK_03521 [QNG70290.1]
GH144
  NIPOLPBK_01369 [QNG68183.1]
GH186
  NIPOLPBK_02405 [QNG69202.1]
GHnc
  NIPOLPBK_02727 [QNG69512.1]
  NIPOLPBK_00880 [QNG67708.1]
  NIPOLPBK_00470 [QNG67303.1]
  NIPOLPBK_02134 [QNG68933.1]
GT1
  NIPOLPBK_00801 [QNG67629.1]
GT2
  NIPOLPBK_04165 [QNG70917.1]
  NIPOLPBK_01583 [QNG68392.1]
  NIPOLPBK_01525 [QNG68334.1]
  NIPOLPBK_03940 [QNG70698.1]
  NIPOLPBK_01334 (PgaC) [QNG68150.1]
  NIPOLPBK_02348 [QNG69146.1]
  NIPOLPBK_01900 [QNG68702.1]
  NIPOLPBK_01443 [QNG68256.1]
  NIPOLPBK_00765 [QNG67594.1]
  NIPOLPBK_00811 [QNG67639.1]
  NIPOLPBK_03148 [QNG69925.1]
  NIPOLPBK_00388 [QNG67221.1]
GT4
  NIPOLPBK_03204 [QNG69977.1]
  NIPOLPBK_02650 [QNG69436.1]
  NIPOLPBK_02535 [QNG69332.1]
  NIPOLPBK_01901 [QNG68703.1]
GT5
  NIPOLPBK_03583 [QNG70348.1]
GT9
  NIPOLPBK_02104 [QNG68906.1]
GT19
  NIPOLPBK_00063 [QNG66897.1]
GT20
  NIPOLPBK_02975 (OtsA) [QNG69757.1]
GT28
  NIPOLPBK_01496 (MurG) [QNG68306.1]
GT30
  NIPOLPBK_02538 [QNG69335.1]
GT41
  NIPOLPBK_03180 [QNG69957.1]
GT51
  NIPOLPBK_03149 (MrcB) [QNG69926.1]
  NIPOLPBK_01759 [QNG68563.1]
  NIPOLPBK_03941 [QNG70699.1]
  NIPOLPBK_03323 (PbpC) [QNG70095.1]
GT119
  NIPOLPBK_01495 (FtsW) [QNG68305.1]
  NIPOLPBK_00467 [QNG67300.1]
GT121
  NIPOLPBK_01902 [QNG68704.1]
  NIPOLPBK_02536 [QNG69333.1]
GTnc
  NIPOLPBK_02343 [QNG69141.1]
  NIPOLPBK_01442 [QNG68255.1]
  NIPOLPBK_01452 (NfrB) [QNG68265.1]
PL6
  NIPOLPBK_01637 [QNG68446.1]
PL17
  NIPOLPBK_01638 [QNG68447.1]
CE4+GH153
  NIPOLPBK_01335 (PgaB) [QNG68151.1]
CE9
  NIPOLPBK_00497 (Naga_1) [QNG67330.1]
  NIPOLPBK_03514 (Naga_2) [QNG70283.1]
CE11
  NIPOLPBK_01503 [QNG68312.1]
AA10+CBM73
  NIPOLPBK_00722 [QNG67552.1]
  NIPOLPBK_00723 [QNG67553.1]
CBM12+GH18
  NIPOLPBK_01822 [QNG68626.1]
CBM32
  NIPOLPBK_02902 [QNG69686.1]
CBM48+GH13
  NIPOLPBK_03581 (TreZ) [QNG70346.1]
  NIPOLPBK_03578 (GlgX) [QNG70343.1]
  NIPOLPBK_03582 [QNG70347.1]
CBM50
  NIPOLPBK_01907 [QNG68709.1]
  NIPOLPBK_01011 [QNG67837.1]
  NIPOLPBK_01860 [QNG68663.1]
  NIPOLPBK_02002 [QNG68804.1]

The entry described above is Stenotrophomonas maltophilia UHH_454.